Organism: Cucumis sativus
Source: MapMan bin assignment (MapMan store resource 536)

Benzoyl-CoA ligase (1):
csav3_5g020300

MapMan bin: Clade-specific metabolism > Brassicaceae > glucosinolate biosynthesis > secondary modifications
Identifier: 30.1.1.10
Parent bin: Clade-specific metabolism > Brassicaceae > glucosinolate biosynthesis
Child terms with annotated genes: Clade-specific metabolism > Brassicaceae > glucosinolate biosynthesis > secondary modifications > benzoyl-CoA ligase (BZO1) (1)
